Solute transport > carrier-mediated transport > DMT superfamily
Chondrus crispus, MapMan bin assignment (Mercator4 X4, Ensembl Plants 39)

Identifier: 24.2.1
Parent bin: Solute transport > carrier-mediated transport
Child terms with annotated genes: Solute transport > carrier-mediated transport > DMT superfamily > NST-TPT group (7); Solute transport > carrier-mediated transport > DMT superfamily > NIPA-type solute transporter (1); Solute transport > carrier-mediated transport > DMT superfamily > TPPT-type solute transporter (1)

Solute transport > carrier-mediated transport > DMT superfamily > NST-TPT group (7):
CHC_T00009257001, CHC_T00008958001, CHC_T00002811001, CHC_T00001890001, CHC_T00005337001, CHC_T00003851001, CHC_T00008458001

Solute transport > carrier-mediated transport > DMT superfamily > NIPA-type solute transporter (1):
CHC_T00002335001

Solute transport > carrier-mediated transport > DMT superfamily > TPPT-type solute transporter (1):
CHC_T00002831001
